Fatty acid biosynthesis - Streptomyces alboflavus
KEGG pathway salf00061
Organism: Streptomyces alboflavus (Prokaryotes > Bacteria > Actinomycetota > Streptomyces)
Genes are placed on KEGG's reference pathway by orthology. The organism may not use every step.
Class: Metabolism > Lipid metabolism

## Fatty acid biosynthesis, initiation (module M00082, partly present)
Step 1: Acetyl-CoA <=> Malonyl-CoA. ATP + Acetyl-CoA + HCO3- <=> ADP + Orthophosphate + Malonyl-CoA (R00742, EC 6.4.1.2). Catalysed by acetyl-CoA/propionyl-CoA/long-chain acyl-CoA carboxylase, biotin carboxylase, biotin carboxyl carrier protein: SMD44_04411, bccA (SMD44_05521).
Step 2: Malonyl-CoA => Malonyl-[acyl-carrier protein]. Malonyl-CoA + Acyl-carrier protein <=> CoA + Malonyl-[acyl-carrier protein] (R01626, EC 2.3.1.39). Catalysed by [acyl-carrier-protein] S-malonyltransferase: fabD (SMD44_02634), SMD44_07609.
Step 3: From the substrate of step 1: Acetyl-CoA => Acetyl-[acyl-carrier protein]. Reaction R01624. No gene is listed for this step.
Step 4: Acetyl-[acyl-carrier protein] + Malonyl-[acyl-carrier protein] => Acetoacetyl-[acp]. Acetyl-[acyl-carrier protein] + Malonyl-[acyl-carrier protein] <=> Acetoacetyl-[acp] + CO2 + Acyl-carrier protein (R04355, EC 2.3.1.179). Catalysed by 3-oxoacyl-[acyl-carrier-protein] synthase II: SMD44_00405, fabF (SMD44_02637), SMD44_04062, SMD44_04063, SMD44_08691, SMD44_08692, SMD44_08693.
  Alternative to steps 3-4: Acetyl-CoA + Malonyl-[acyl-carrier protein] => Acetoacetyl-[acp]. Acetyl-CoA + Malonyl-[acyl-carrier protein] <=> Acetoacetyl-[acp] + CoA + CO2 (R10707, EC 2.3.1.180). Catalysed by 3-oxoacyl-[acyl-carrier-protein] synthase III: fabH (SMD44_00047), SMD44_00400, fabH (SMD44_00402), SMD44_00403, fabH (SMD44_00407), fabH (SMD44_02635), fabH (SMD44_04065), fabH (SMD44_07127).

## Further reactions
  Acetoacetyl-[acp] <=> (3R)-3-Hydroxybutanoyl-[acyl-carrier protein]. (3R)-3-Hydroxybutanoyl-[acyl-carrier protein] + NADP+ <=> Acetoacetyl-[acp] + NADPH + H+ (R04533, EC 1.1.1.100). Catalysed by 3-oxoacyl-[acyl-carrier protein] reductase: fabG (SMD44_00043), fabG (SMD44_00401), fabG (SMD44_01283), fabG (SMD44_01363), fabG (SMD44_01947), fabG (SMD44_01974), SMD44_02054, SMD44_04066, fabG (SMD44_05007), SMD44_06278, SMD44_06377, SMD44_06880, fabG (SMD44_08284), fabG (SMD44_08688), fabG (SMD44_07221).
  But-2-enoyl-[acyl-carrier protein] <=> Butyryl-[acp]. Butyryl-[acp] + NADP+ <=> But-2-enoyl-[acyl-carrier protein] + NADPH + H+ (R04430, EC 1.3.1.104). Catalysed by enoyl-[acyl-carrier protein] reductase III: SMD44_08690.
  Butyryl-[acp] + Malonyl-[acyl-carrier protein] => 3-Oxohexanoyl-[acp]. Butyryl-[acp] + Malonyl-[acyl-carrier protein] <=> 3-Oxohexanoyl-[acp] + CO2 + Acyl-carrier protein (R04952, EC 2.3.1.179). Catalysed by 3-oxoacyl-[acyl-carrier-protein] synthase II: SMD44_00405, fabF, SMD44_04062, SMD44_04063, SMD44_08691, SMD44_08692, SMD44_08693.
  3-Oxohexanoyl-[acp] <=> (3R)-3-Hydroxyhexanoyl-[acyl-carrier protein]. (3R)-3-Hydroxyhexanoyl-[acyl-carrier protein] + NADP+ <=> 3-Oxohexanoyl-[acp] + NADPH + H+ (R04953, EC 1.1.1.100). Catalysed by 3-oxoacyl-[acyl-carrier protein] reductase: fabG, SMD44_02054, SMD44_04066, SMD44_06278, SMD44_06377, SMD44_06880.
  trans-Hex-2-enoyl-[acp] <=> Hexanoyl-[acp]. Hexanoyl-[acp] + NADP+ <=> trans-Hex-2-enoyl-[acp] + NADPH + H+ (R04956, EC 1.3.1.104). Catalysed by enoyl-[acyl-carrier protein] reductase III: SMD44_08690.
  Hexanoyl-[acp] + Malonyl-[acyl-carrier protein] => 3-Oxooctanoyl-[acp]. Hexanoyl-[acp] + Malonyl-[acyl-carrier protein] <=> 3-Oxooctanoyl-[acp] + CO2 + Acyl-carrier protein (R04957, EC 2.3.1.179). Catalysed by 3-oxoacyl-[acyl-carrier-protein] synthase II: SMD44_00405, fabF, SMD44_04062, SMD44_04063, SMD44_08691, SMD44_08692, SMD44_08693.
  3-Oxooctanoyl-[acp] <=> (3R)-3-Hydroxyoctanoyl-[acyl-carrier protein]. (3R)-3-Hydroxyoctanoyl-[acyl-carrier protein] + NADP+ <=> 3-Oxooctanoyl-[acp] + NADPH + H+ (R04536, EC 1.1.1.100). Catalysed by 3-oxoacyl-[acyl-carrier protein] reductase: fabG, SMD44_02054, SMD44_04066, SMD44_06278, SMD44_06377, SMD44_06880.
  trans-Oct-2-enoyl-[acp] <=> Octanoyl-[acp]. Octanoyl-[acp] + NADP+ <=> trans-Oct-2-enoyl-[acp] + NADPH + H+ (R04959, EC 1.3.1.104). Catalysed by enoyl-[acyl-carrier protein] reductase III: SMD44_08690.
  Octanoyl-[acp] + Malonyl-[acyl-carrier protein] => 3-Oxodecanoyl-[acp]. Octanoyl-[acp] + Malonyl-[acyl-carrier protein] <=> 3-Oxodecanoyl-[acp] + CO2 + Acyl-carrier protein (R04960, EC 2.3.1.179). Catalysed by 3-oxoacyl-[acyl-carrier-protein] synthase II: SMD44_00405, fabF, SMD44_04062, SMD44_04063, SMD44_08691, SMD44_08692, SMD44_08693.
  3-Oxodecanoyl-[acp] <=> (3R)-3-Hydroxydecanoyl-[acyl-carrier protein]. (3R)-3-Hydroxydecanoyl-[acyl-carrier protein] + NADP+ <=> 3-Oxodecanoyl-[acp] + NADPH (R04534, EC 1.1.1.100). Catalysed by 3-oxoacyl-[acyl-carrier protein] reductase: fabG, SMD44_02054, SMD44_04066, SMD44_06278, SMD44_06377, SMD44_06880.
  trans-Dec-2-enoyl-[acp] <=> Decanoyl-[acp]. Decanoyl-[acp] + NADP+ <=> trans-Dec-2-enoyl-[acp] + NADPH + H+ (R04962, EC 1.3.1.104). Catalysed by enoyl-[acyl-carrier protein] reductase III: SMD44_08690.
  Decanoyl-[acp] + Malonyl-[acyl-carrier protein] => 3-Oxododecanoyl-[acp]. Decanoyl-[acp] + Malonyl-[acyl-carrier protein] <=> 3-Oxododecanoyl-[acp] + CO2 + Acyl-carrier protein (R04963, EC 2.3.1.179). Catalysed by 3-oxoacyl-[acyl-carrier-protein] synthase II: SMD44_00405, fabF, SMD44_04062, SMD44_04063, SMD44_08691, SMD44_08692, SMD44_08693.
  3-Oxododecanoyl-[acp] <=> (3R)-3-Hydroxydodecanoyl-[acyl-carrier protein]. (3R)-3-Hydroxydodecanoyl-[acyl-carrier protein] + NADP+ <=> 3-Oxododecanoyl-[acp] + NADPH + H+ (R04964, EC 1.1.1.100). Catalysed by 3-oxoacyl-[acyl-carrier protein] reductase: fabG, SMD44_02054, SMD44_04066, SMD44_06278, SMD44_06377, SMD44_06880.
  trans-Dodec-2-enoyl-[acp] <=> Dodecanoyl-[acyl-carrier protein]. Dodecanoyl-[acyl-carrier protein] + NADP+ <=> trans-Dodec-2-enoyl-[acp] + NADPH + H+ (R04725, EC 1.3.1.104). Catalysed by enoyl-[acyl-carrier protein] reductase III: SMD44_08690.
  Dodecanoyl-[acyl-carrier protein] + Malonyl-[acyl-carrier protein] => 3-Oxotetradecanoyl-[acp]. Dodecanoyl-[acyl-carrier protein] + Malonyl-[acyl-carrier protein] <=> 3-Oxotetradecanoyl-[acp] + CO2 + Acyl-carrier protein (R04726, EC 2.3.1.179). Catalysed by 3-oxoacyl-[acyl-carrier-protein] synthase II: SMD44_00405, fabF, SMD44_04062, SMD44_04063, SMD44_08691, SMD44_08692, SMD44_08693.
  3-Oxotetradecanoyl-[acp] <=> (3R)-3-Hydroxytetradecanoyl-[acyl-carrier protein]. (3R)-3-Hydroxytetradecanoyl-[acyl-carrier protein] + NADP+ <=> 3-Oxotetradecanoyl-[acp] + NADPH + H+ (R04566, EC 1.1.1.100). Catalysed by 3-oxoacyl-[acyl-carrier protein] reductase: fabG, SMD44_02054, SMD44_04066, SMD44_06278, SMD44_06377, SMD44_06880.
  trans-Tetradec-2-enoyl-[acp] <=> Tetradecanoyl-[acp]. Tetradecanoyl-[acp] + NADP+ <=> trans-Tetradec-2-enoyl-[acp] + NADPH + H+ (R04967, EC 1.3.1.104). Catalysed by enoyl-[acyl-carrier protein] reductase III: SMD44_08690.
  Tetradecanoyl-[acp] + Malonyl-[acyl-carrier protein] => 3-Oxohexadecanoyl-[acp]. Tetradecanoyl-[acp] + Malonyl-[acyl-carrier protein] <=> 3-Oxohexadecanoyl-[acp] + CO2 + Acyl-carrier protein (R04968, EC 2.3.1.179). Catalysed by 3-oxoacyl-[acyl-carrier-protein] synthase II: SMD44_00405, fabF, SMD44_04062, SMD44_04063, SMD44_08691, SMD44_08692, SMD44_08693.
  3-Oxohexadecanoyl-[acp] <=> (3R)-3-Hydroxypalmitoyl-[acyl-carrier protein]. (3R)-3-Hydroxypalmitoyl-[acyl-carrier protein] + NADP+ <=> 3-Oxohexadecanoyl-[acp] + NADPH + H+ (R04543, EC 1.1.1.100). Catalysed by 3-oxoacyl-[acyl-carrier protein] reductase: fabG, SMD44_02054, SMD44_04066, SMD44_06278, SMD44_06377, SMD44_06880.
  trans-Hexadec-2-enoyl-[acp] <=> Hexadecanoyl-[acp]. Hexadecanoyl-[acp] + NADP+ <=> trans-Hexadec-2-enoyl-[acp] + NADPH + H+ (R04970, EC 1.3.1.104). Catalysed by enoyl-[acyl-carrier protein] reductase III: SMD44_08690.
  Hexadecanoic acid => Palmitoyl-CoA. ATP + Hexadecanoic acid + CoA <=> AMP + Palmitoyl-CoA + Diphosphate (R01280, EC 6.2.1.3). Catalysed by long-chain-fatty-acid---CoA ligase: SMD44_00727, SMD44_02338, SMD44_02845, SMD44_03018, SMD44_04790, SMD44_05016, SMD44_07105, SMD44_07608.
  Acyl-[acyl-carrier protein] + Malonyl-[acyl-carrier protein] => 3-Oxoacyl-[acyl-carrier protein]. Acyl-[acyl-carrier protein] + Malonyl-[acyl-carrier protein] <=> 3-Oxoacyl-[acyl-carrier protein] + CO2 + Acyl-carrier protein (R02768, EC 2.3.1.179). Catalysed by 3-oxoacyl-[acyl-carrier-protein] synthase II: SMD44_00405, fabF, SMD44_04062, SMD44_04063, SMD44_08691, SMD44_08692, SMD44_08693.
  3-Oxoacyl-[acyl-carrier protein] <=> (3R)-3-Hydroxyacyl-[acyl-carrier protein]. (3R)-3-Hydroxyacyl-[acyl-carrier protein] + NADP+ <=> 3-Oxoacyl-[acyl-carrier protein] + NADPH + H+ (R02767, EC 1.1.1.100). Catalysed by 3-oxoacyl-[acyl-carrier protein] reductase: fabG, SMD44_02054, SMD44_04066, SMD44_06278, SMD44_06377, SMD44_06880.
  trans-2,3-Dehydroacyl-[acyl-carrier protein] <=> Acyl-[acyl-carrier protein]. Acyl-[acyl-carrier protein] + NADP+ <=> trans-2,3-Dehydroacyl-[acyl-carrier protein] + NADPH + H+ (R01404, EC 1.3.1.104). Catalysed by enoyl-[acyl-carrier protein] reductase III: SMD44_08690.
  Hexadecanoyl-[acp] + Malonyl-[acyl-carrier protein] => 3-Oxostearoyl-[acp]. Hexadecanoyl-[acp] + Malonyl-[acyl-carrier protein] <=> 3-Oxostearoyl-[acp] + Acyl-carrier protein + CO2 (R07762, EC 2.3.1.179). Catalysed by 3-oxoacyl-[acyl-carrier-protein] synthase II: SMD44_00405, fabF, SMD44_04062, SMD44_04063, SMD44_08691, SMD44_08692, SMD44_08693.
  3-Oxostearoyl-[acp] <=> (3R)-3-Hydroxyoctadecanoyl-[acyl-carrier protein]. 3-Oxostearoyl-[acp] + NADPH + H+ <=> (3R)-3-Hydroxyoctadecanoyl-[acyl-carrier protein] + NADP+ (R07763, EC 1.1.1.100). Catalysed by 3-oxoacyl-[acyl-carrier protein] reductase: fabG, SMD44_02054, SMD44_04066, SMD44_06278, SMD44_06377, SMD44_06880.
  Long-chain fatty acid => Long-chain acyl-CoA. ATP + Long-chain fatty acid + CoA <=> AMP + Diphosphate + Long-chain acyl-CoA (R00390, EC 6.2.1.3). Catalysed by long-chain-fatty-acid---CoA ligase: SMD44_00727, SMD44_02338, SMD44_02845, SMD44_03018, SMD44_04790, SMD44_05016, SMD44_07105, SMD44_07608.

## Other genes on the map
  SMD44_00044: hypothetical protein [K02078]
  acpP (SMD44_00408): acyl carrier protein [K02078]
  acpP (SMD44_02636): acyl carrier protein [K02078]
  acpP (SMD44_04064): polyketide-8 synthase acyl carrier protein [K02078]
  SMD44_08274: hypothetical protein [K02078]
  SMD44_08689: hypothetical protein [K02078]
  SMD44_08696: hypothetical protein [K02078]

## Compounds on the reference map, across all species
Acetyl-CoA; Malonyl-CoA; Palmitoyl-CoA; Acyl-[acyl-carrier protein]; Acyl-carrier protein; Hexadecanoic acid; Malonate; Long-chain fatty acid; 3-Oxoacyl-[acyl-carrier protein]; trans-2,3-Dehydroacyl-[acyl-carrier protein]; (9Z)-Octadecenoic acid; Oleoyl-[acyl-carrier protein]; Malonyl-[acyl-carrier protein]; (3R)-3-Hydroxyacyl-[acyl-carrier protein]; Octadecanoic acid; Decanoic acid; Dodecanoic acid; Long-chain acyl-CoA; Acetyl-[acyl-carrier protein]; Octadecanoyl-[acyl-carrier protein]; cis-Dec-3-enoyl-[acp]; But-2-enoyl-[acyl-carrier protein]; (3R)-3-Hydroxybutanoyl-[acyl-carrier protein]; (3R)-3-Hydroxydecanoyl-[acyl-carrier protein]; (3R)-3-Hydroxyoctanoyl-[acyl-carrier protein]; (3R)-3-Hydroxypalmitoyl-[acyl-carrier protein]; (3R)-3-Hydroxytetradecanoyl-[acyl-carrier protein]; Dodecanoyl-[acyl-carrier protein]; Acetoacetyl-[acp]; Butyryl-[acp]; 3-Oxohexanoyl-[acp]; (3R)-3-Hydroxyhexanoyl-[acyl-carrier protein]; trans-Hex-2-enoyl-[acp]; Hexanoyl-[acp]; 3-Oxooctanoyl-[acp]; trans-Oct-2-enoyl-[acp]; Octanoyl-[acp]; 3-Oxodecanoyl-[acp]; trans-Dec-2-enoyl-[acp]; Decanoyl-[acp]; 3-Oxododecanoyl-[acp]; (3R)-3-Hydroxydodecanoyl-[acyl-carrier protein]; trans-Dodec-2-enoyl-[acp]; 3-Oxotetradecanoyl-[acp]; trans-Tetradec-2-enoyl-[acp]; Tetradecanoyl-[acp]; 3-Oxohexadecanoyl-[acp]; trans-Hexadec-2-enoyl-[acp]; Hexadecanoyl-[acp]; Octanoic acid; Tetradecanoic acid; (9Z)-Hexadecenoic acid; 3-Oxostearoyl-[acp]; (3R)-3-Hydroxyoctadecanoyl-[acyl-carrier protein]; (2E)-Octadecenoyl-[acp]; Hexadecenoyl-[acyl-carrier protein]; Long-chain acyl-[acyl-carrier protein]; n-7 Unsaturated acyl-[acyl-carrier protein]

## Modules complete in this genome
  beta-Oxidation, acyl-CoA synthesis (M00086)

## Related pathways
  Citrate cycle (TCA cycle); Fatty acid degradation; Mycolic acid biosynthesis; beta-Alanine metabolism; Glycerolipid metabolism; Glycerophospholipid metabolism; Pyruvate metabolism; Lipoic acid metabolism
